# Valine, leucine and isoleucine biosynthesis - Methanohalophilus mahii
KEGG pathway mmh00290
Organism: Methanohalophilus mahii (Prokaryotes > Archaea > Methanobacteriota > Methanohalophilus)
Genes are placed on KEGG's reference pathway by orthology. The organism may not use every step.
Class: Metabolism > Amino acid metabolism

Valine/isoleucine biosynthesis, pyruvate => valine / 2-oxobutanoate => isoleucine (module M00019, complete in this genome)
1. Pyruvate => (S)-2-Acetolactate. (S)-2-Acetolactate + CO2 <=> 2 Pyruvate (R00226, EC 2.2.1.6). Catalysed by acetolactate synthase I/II/III large subunit: Mmah_0838, Mmah_0145; acetolactate synthase I/III small subunit: Mmah_0837.
2. (S)-2-Acetolactate <=> 3-Hydroxy-3-methyl-2-oxobutanoic acid (R05071, EC 1.1.1.86). Catalysed by ketol-acid reductoisomerase: Mmah_0836.
3. 3-Hydroxy-3-methyl-2-oxobutanoic acid <=> (R)-2,3-Dihydroxy-3-methylbutanoate. (R)-2,3-Dihydroxy-3-methylbutanoate + NADP+ <=> 3-Hydroxy-3-methyl-2-oxobutanoic acid + NADPH + H+ (R04440, EC 1.1.1.86). Catalysed by ketol-acid reductoisomerase: Mmah_0836.
  Alternative to steps 2-3: (S)-2-Acetolactate => (R)-2,3-Dihydroxy-3-methylbutanoate. (R)-2,3-Dihydroxy-3-methylbutanoate + NADP+ <=> (S)-2-Acetolactate + NADPH + H+ (R04439, EC 1.1.1.86). Catalysed by ketol-acid reductoisomerase: Mmah_0836.
4. (R)-2,3-Dihydroxy-3-methylbutanoate => 3-Methyl-2-oxobutanoic acid. (R)-2,3-Dihydroxy-3-methylbutanoate <=> 3-Methyl-2-oxobutanoic acid + H2O (R04441, EC 4.2.1.9). Catalysed by dihydroxy-acid dehydratase: Mmah_0405.
5. 3-Methyl-2-oxobutanoic acid => L-Valine. L-Valine + 2-Oxoglutarate <=> 3-Methyl-2-oxobutanoic acid + L-Glutamate (R01214, EC 2.6.1.42). Catalysed by branched-chain amino acid aminotransferase: Mmah_1840.
6. New starting compound: 2-Oxobutanoate => (S)-2-Aceto-2-hydroxybutanoate. Pyruvate + 2-Oxobutanoate <=> (S)-2-Aceto-2-hydroxybutanoate + CO2 (R08648, EC 2.2.1.6). Catalysed by acetolactate synthase I/II/III large subunit: Mmah_0838, Mmah_0145; acetolactate synthase I/III small subunit: Mmah_0837.
7. (S)-2-Aceto-2-hydroxybutanoate <=> (R)-3-Hydroxy-3-methyl-2-oxopentanoate (R05069, EC 1.1.1.86). Catalysed by ketol-acid reductoisomerase: Mmah_0836.
8. (R)-3-Hydroxy-3-methyl-2-oxopentanoate <=> (R)-2,3-Dihydroxy-3-methylpentanoate. (R)-2,3-Dihydroxy-3-methylpentanoate + NADP+ <=> (R)-3-Hydroxy-3-methyl-2-oxopentanoate + NADPH + H+ (R05068, EC 1.1.1.86). Catalysed by ketol-acid reductoisomerase: Mmah_0836.
9. (R)-2,3-Dihydroxy-3-methylpentanoate => (S)-3-Methyl-2-oxopentanoic acid. (R)-2,3-Dihydroxy-3-methylpentanoate <=> (S)-3-Methyl-2-oxopentanoic acid + H2O (R05070, EC 4.2.1.9). Catalysed by dihydroxy-acid dehydratase: Mmah_0405.
10. (S)-3-Methyl-2-oxopentanoic acid => L-Isoleucine. L-Isoleucine + 2-Oxoglutarate <=> (S)-3-Methyl-2-oxopentanoic acid + L-Glutamate (R02199, EC 2.6.1.42). Catalysed by branched-chain amino acid aminotransferase: Mmah_1840.

Isoleucine biosynthesis, pyruvate => 2-oxobutanoate (module M00535, complete in this genome)
1. Pyruvate => (R)-2-Methylmalate. Acetyl-CoA + Pyruvate + H2O <=> (R)-2-Methylmalate + CoA (R07399, EC 2.3.3.21). Catalysed by (R)-citramalate synthase: Mmah_0839.
2. (R)-2-Methylmalate => 2-Methylmaleate. (R)-2-Methylmalate <=> 2-Methylmaleate + H2O (R03896, EC 4.2.1.35). Catalysed by 3-isopropylmalate/(R)-2-methylmalate dehydratase large subunit: Mmah_1875; 3-isopropylmalate/(R)-2-methylmalate dehydratase small subunit: Mmah_1955.
3. 2-Methylmaleate => D-erythro-3-Methylmalate. 2-Methylmaleate + H2O <=> D-erythro-3-Methylmalate (R03898, EC 4.2.1.35). Catalysed by 3-isopropylmalate/(R)-2-methylmalate dehydratase large subunit: Mmah_1875; 3-isopropylmalate/(R)-2-methylmalate dehydratase small subunit: Mmah_1955.
4. D-erythro-3-Methylmalate => 2-Oxobutanoate. 2-Oxobutanoate + CO2 + NADH + H+ <=> D-erythro-3-Methylmalate + NAD+ (R00994, EC 1.1.1.85). Catalysed by 3-isopropylmalate dehydrogenase: Mmah_1956.

Leucine biosynthesis, 2-oxoisovalerate => 2-oxoisocaproate (module M00432, complete in this genome)
1. 3-Methyl-2-oxobutanoic acid + Acetyl-CoA => alpha-Isopropylmalate. alpha-Isopropylmalate + CoA <=> Acetyl-CoA + 3-Methyl-2-oxobutanoic acid + H2O (R01213, EC 2.3.3.13). Catalysed by 2-isopropylmalate synthase: Mmah_1938.
2. alpha-Isopropylmalate <=> (2R,3S)-3-Isopropylmalate. alpha-Isopropylmalate <=> 2-Isopropylmaleate + H2O (R03968, EC 4.2.1.33). Catalysed by 3-isopropylmalate/(R)-2-methylmalate dehydratase large subunit: Mmah_1875; 3-isopropylmalate/(R)-2-methylmalate dehydratase small subunit: Mmah_1955. Then: (2R,3S)-3-Isopropylmalate <=> 2-Isopropylmaleate + H2O (R04001, EC 4.2.1.33). Catalysed by 3-isopropylmalate/(R)-2-methylmalate dehydratase large subunit: Mmah_1875; 3-isopropylmalate/(R)-2-methylmalate dehydratase small subunit: Mmah_1955.
3. (2R,3S)-3-Isopropylmalate => 4-Methyl-2-oxopentanoate. (2R,3S)-3-Isopropylmalate + NAD+ <=> (2S)-2-Isopropyl-3-oxosuccinate + NADH + H+ (R04426, EC 1.1.1.85). Catalysed by 3-isopropylmalate dehydrogenase: Mmah_1956. Then: 4-Methyl-2-oxopentanoate + CO2 <=> (2S)-2-Isopropyl-3-oxosuccinate (R01652). Non-enzymatic.

Further reactions
  L-Leucine <=> 4-Methyl-2-oxopentanoate. L-Leucine + 2-Oxoglutarate <=> 4-Methyl-2-oxopentanoate + L-Glutamate (R01090, EC 2.6.1.42). Catalysed by branched-chain amino acid aminotransferase: Mmah_1840.

Modules complete in this genome
  Valine/isoleucine biosynthesis, pyruvate => valine / 2-oxobutanoate => isoleucine (M00019)
  Isoleucine biosynthesis, pyruvate => 2-oxobutanoate (M00535)
  Leucine biosynthesis, 2-oxoisovalerate => 2-oxoisocaproate (M00432)
